One subsystem of EMBL GEMs Paenisporosarcina indica PN2, a genome-scale metabolic model of Paenisporosarcina indica PN2: 49 reactions and 26 genes.
The model file names no subsystems; reactions are grouped by the subsystem or pathway that their identifiers have in BiGG, VMH, KEGG or MetaCyc, so a group may be only a fragment of its pathway.

- 3-Oxooctadecanoyl-CoA + CoA <-> Acetyl-CoA + Palmitoyl-CoA (n-C16:0CoA) in the cytosol. Acetyl-CoA acyltransferase (hexadecanoyl-CoA), (r), encoded by WP_075618543.1 or WP_075618843.1.
- 2 Acetyl-CoA <-> Acetoacetyl-CoA + CoA in the cytosol. Acetyl-CoA C-acetyltransferase (EC 2.3.1.9), encoded by WP_075617624.1 or WP_075618224.1 or WP_075618397.1 or WP_075618543.1 or WP_075618843.1.
- Acetoacetyl-CoA + H+ + NADH <-> (S)-3-Hydroxybutanoyl-CoA + NAD+ in the cytosol. 3-hydroxyacyl-CoA dehydrogenase (acetoacetyl-CoA) (EC 1.1.1.35), encoded by WP_075617184.1 or WP_075617830.1.
- (S)-3-Hydroxybutanoyl-CoA <-> Crotonoyl-CoA + H2O in the cytosol. 3-hydroxyacyl-CoA dehydratase (3-hydroxybutanoyl-CoA) (EC 4.2.1.55), encoded by WP_075617460.1 or WP_075617827.1 or WP_075619914.1.
- Butanoyl-CoA + FAD <-> Crotonoyl-CoA + FADH2 in the cytosol. Acyl-CoA dehydrogenase (butanoyl-CoA) (EC 1.3.99.3), encoded by WP_075617181.1.
- (S)-3-Hydroxybutanoyl-CoA + NAD+ -> Acetoacetyl-CoA + H+ + NADH in the cytosol. 3-hydroxyacyl-CoA dehydrogenase (acetoacetyl-CoA) (EC 1.1.1.35), encoded by WP_075618542.1.
- Acetoacetyl-CoA + CoA -> 2 Acetyl-CoA in the cytosol. 3-ketoacyl-CoA thiolase (EC 2.3.1.9), encoded by WP_075618543.1.
- Acetyl-CoA + Butanoyl-CoA <-> 3-Oxohexanoyl-CoA + CoA in the cytosol. Acetyl-CoA C-acyltransferase (butanoyl-CoA) (r) (EC 2.3.1.9), encoded by WP_075617624.1 or WP_075618543.1 or WP_075618843.1 or WP_075619776.1.
- 3-Oxohexanoyl-CoA + H+ + NADH <-> (S)-3-Hydroxyhexanoyl-CoA + NAD+ in the cytosol. 3-hydroxyacyl-CoA dehydrogenase (3-oxohexanoyl-CoA) (EC 1.1.1.35), encoded by WP_075617184.1 or WP_075617830.1 or WP_075619777.1.
- (S)-3-Hydroxyhexanoyl-CoA <-> H2O + Trans-Hex-2-enoyl-CoA in the cytosol. 3-hydroxyacyl-CoA dehydratase (3-hydroxyhexanoyl-CoA) (EC 4.2.1.74), encoded by WP_075617460.1 or WP_075617827.1 or WP_075619857.1 or WP_075619914.1 or WP_075620007.1.
- FAD + Hexanoyl-CoA (n-C6:0CoA) <-> FADH2 + Trans-Hex-2-enoyl-CoA in the cytosol. Acyl-CoA dehydrogenase (hexanoyl-CoA) (EC 1.3.99.3), encoded by WP_075617181.1.
- (S)-3-Hydroxyhexanoyl-CoA + NAD+ -> 3-Oxohexanoyl-CoA + H+ + NADH in the cytosol. 3-hydroxyacyl-CoA dehydrogenase (3-oxohexanoyl-CoA) (EC 1.1.1.35), encoded by WP_075618542.1.
- Acetyl-CoA + Hexanoyl-CoA (n-C6:0CoA) <-> 3-Oxooctanoyl-CoA + CoA in the cytosol. Acetyl-CoA C-acyltransferase (hexanoyl-CoA) (r) (EC 2.3.1.9), encoded by WP_075618543.1 or WP_075618843.1 or WP_075619776.1.
- 3-Oxooctanoyl-CoA + H+ + NADH <-> (S)-3-Hydroxyoctanoyl-CoA + NAD+ in the cytosol. 3-hydroxyacyl-CoA dehydrogenase (3-oxooctanoyl-CoA) (EC 1.1.1.35), encoded by WP_075617184.1 or WP_075617830.1 or WP_075619777.1.
- (S)-3-Hydroxyoctanoyl-CoA <-> H2O + Trans-Oct-2-enoyl-CoA in the cytosol. 3-hydroxyacyl-CoA dehydratase (3-hydroxyoctanoyl-CoA) (EC 4.2.1.74), encoded by WP_075617460.1 or WP_075617827.1 or WP_075619857.1 or WP_075619914.1 or WP_075620007.1.
- FAD + Octanoyl-CoA (n-C8:0CoA) <-> FADH2 + Trans-Oct-2-enoyl-CoA in the cytosol. Acyl-CoA dehydrogenase (octanoyl-CoA) (EC 1.3.99.3), encoded by WP_075617181.1.
- (S)-3-Hydroxyoctanoyl-CoA + NAD+ -> 3-Oxooctanoyl-CoA + H+ + NADH in the cytosol. 3-hydroxyacyl-CoA dehydrogenase (3-oxooctanoyl-CoA) (EC 1.1.1.35), encoded by WP_075618542.1.
- Acetyl-CoA + Octanoyl-CoA (n-C8:0CoA) <-> 3-Oxodecanoyl-CoA + CoA in the cytosol. Acetyl-CoA C-acyltransferase (octanoyl-CoA) (r) (EC 2.3.1.9), encoded by WP_075618543.1 or WP_075618843.1 or WP_075619776.1.
- 3-Oxodecanoyl-CoA + H+ + NADH <-> (S)-3-Hydroxydecanoyl-CoA + NAD+ in the cytosol. 3-hydroxyacyl-CoA dehydrogenase (3-oxodecanoyl-CoA) (EC 1.1.1.35), encoded by WP_075617184.1 or WP_075617830.1 or WP_075619777.1.
- (S)-3-Hydroxydecanoyl-CoA <-> Trans-Dec-2-enoyl-CoA + H2O in the cytosol. 3-hydroxyacyl-CoA dehydratase (3-hydroxydecanoyl-CoA) (EC 4.2.1.74), encoded by WP_075617460.1 or WP_075617827.1 or WP_075619857.1 or WP_075619914.1 or WP_075620007.1.
- Decanoyl-CoA (n-C10:0CoA) + FAD <-> Trans-Dec-2-enoyl-CoA + FADH2 in the cytosol. Acyl-CoA dehydrogenase (decanoyl-CoA) (EC 1.3.99.3), encoded by WP_075617181.1.
- (S)-3-Hydroxydecanoyl-CoA + NAD+ -> 3-Oxodecanoyl-CoA + H+ + NADH in the cytosol. 3-hydroxyacyl-CoA dehydrogenase (3-oxodecanoyl-CoA) (EC 1.1.1.35), encoded by WP_075618542.1.
- Acetyl-CoA + Dodecanoyl-CoA (n-C12:0CoA) <-> 3-Oxotetradecanoyl-CoA + CoA in the cytosol. Acetyl-CoA C-acyltransferase (dodecanoyl-CoA) (r) (EC 2.3.1.9), encoded by WP_075618543.1 or WP_075618843.1.
- 3-Oxotetradecanoyl-CoA + H+ + NADH <-> (S)-3-Hydroxytetradecanoyl-CoA + NAD+ in the cytosol. 3-hydroxyacyl-CoA dehydrogenase (3-oxotetradecanoyl-CoA) (EC 1.1.1.35), encoded by WP_075617184.1 or WP_075617830.1 or WP_075619777.1.
- (S)-3-Hydroxytetradecanoyl-CoA <-> H2O + Trans-Tetradec-2-enoyl-CoA in the cytosol. 3-hydroxyacyl-CoA dehydratase (3-hydroxytetradecanoyl-CoA) (EC 4.2.1.74), encoded by WP_075617460.1 or WP_075617827.1 or WP_075619857.1 or WP_075619914.1 or WP_075620007.1.
- FAD + Tetradecanoyl-CoA (n-C14:0CoA) <-> FADH2 + Trans-Tetradec-2-enoyl-CoA in the cytosol. Acyl-CoA dehydrogenase (tetradecanoyl-CoA) (EC 1.3.99.3), encoded by WP_075617181.1.
- Tetradecenoyl-CoA (n-C14:1CoA) <-> Trans-Tetradec-2-enoyl-CoA in the cytosol. 3-cis-2-trans-enoyl-CoA isomerase (EC 5.3.3.8), encoded by WP_075617460.1 or WP_075619914.1.
- (S)-3-Hydroxytetradecanoyl-CoA + NAD+ -> 3-Oxotetradecanoyl-CoA + H+ + NADH in the cytosol. 3-hydroxyacyl-CoA dehydrogenase (3-oxotetradecanoyl-CoA) (EC 1.1.1.35), encoded by WP_075618542.1.
- Acetyl-CoA + Tetradecanoyl-CoA (n-C14:0CoA) <-> 3-Oxohexadecanoyl-CoA + CoA in the cytosol. Acetyl-CoA C-acyltransferase (tetradecanoyl-CoA) (r) (EC 2.3.1.9), encoded by WP_075618543.1 or WP_075618843.1 or WP_075619776.1.
- 3-Oxohexadecanoyl-CoA + H+ + NADH <-> (S)-3-Hydroxyhexadecanoyl-CoA + NAD+ in the cytosol. 3-hydroxyacyl-CoA dehydrogenase (3-oxohexadecanoyl-CoA) (EC 1.1.1.35), encoded by WP_075617184.1 or WP_075617830.1 or WP_075619777.1.
- (S)-3-Hydroxyhexadecanoyl-CoA <-> H2O + Trans-Hexadec-2-enoyl-CoA in the cytosol. 3-hydroxyacyl-CoA dehydratase (3-hydroxyhexadecanoyl-CoA) (EC 4.2.1.74), encoded by WP_075617460.1 or WP_075617827.1 or WP_075619857.1 or WP_075619914.1 or WP_075620007.1.
- FAD + Palmitoyl-CoA (n-C16:0CoA) <-> FADH2 + Trans-Hexadec-2-enoyl-CoA in the cytosol. Acyl-CoA dehydrogenase (hexadecanoyl-CoA) (EC 1.3.99.3), encoded by WP_075617181.1.
- Hexadecenoyl-CoA (n-C16:1CoA) <-> Trans-Hexadec-2-enoyl-CoA in the cytosol. 3-cis-2-trans-enoyl-CoA isomerase (EC 5.3.3.8), encoded by WP_075617460.1 or WP_075619914.1.
- (S)-3-Hydroxyhexadecanoyl-CoA + NAD+ -> 3-Oxohexadecanoyl-CoA + H+ + NADH in the cytosol. 3-hydroxyacyl-CoA dehydrogenase (3-oxohexadecanoyl-CoA) (EC 1.1.1.35), encoded by WP_075618542.1.
- Acetyl-CoA + ATP + Bicarbonate -> ADP + H+ + Malonyl-CoA + Phosphate in the cytosol. Acetyl-CoA carboxylase (EC 6.4.1.2), encoded by WP_084544134.1 or (WP_075617695.1 and WP_075618055.1 and WP_075618056.1 and WP_075620054.1 and WP_075620055.1).
- Acyl carrier protein + Malonyl-CoA <-> CoA + Malonyl-[acyl-carrier protein] in the cytosol. Malonyl-CoA-ACP transacylase (EC 2.3.1.86), encoded by WP_075618280.1 or (WP_075617527.1 and WP_075618280.1).
- Acetyl-ACP + H+ + Malonyl-[acyl-carrier protein] -> Acyl carrier protein + Acetoacetyl-ACP + CO2 in the cytosol. Beta-ketoacyl-ACP synthase (EC 2.3.1.86), encoded by WP_075617861.1 or WP_075618274.1.
- Acyl carrier protein + Acetyl-CoA <-> Acetyl-ACP + CoA in the cytosol. Acetyl-CoA ACP transacylase (EC 2.3.1.86), encoded by WP_075617861.1 or WP_075618274.1.
- Acetyl-CoA + H+ + Malonyl-[acyl-carrier protein] -> Acetoacetyl-ACP + CO2 + CoA in the cytosol. Beta-ketoacyl-ACP synthase (2) (EC 2.3.1.180), encoded by WP_075617861.1 or WP_075618274.1.
- H+ + Malonyl-[acyl-carrier protein] -> Acetyl-ACP + CO2 in the cytosol. Malonyl-ACP decarboxylase (EC 4.1.1.87), encoded by WP_075617861.1 or WP_075618274.1.
- Dodecanoyl-CoA (n-C12:0CoA) + FAD -> Trans-Dodec-2-enoyl-CoA + FADH2 in the cytosol. Acyl-CoA dehydrogenase (dodecanoyl-CoA) (EC 1.3.99.3), encoded by WP_075617181.1.
- (S)-3-Hydroxydodecanoyl-CoA <-> Trans-Dodec-2-enoyl-CoA + H2O in the cytosol. 3-hydroxyacyl-CoA dehydratase (3-hydroxydodecanoyl-CoA) (EC 4.2.1.74), encoded by WP_075617460.1 or WP_075617827.1 or WP_075619914.1.
- FAD + Stearoyl-CoA (n-C18:0CoA) <-> FADH2 + Trans-Octadec-2-enoyl-CoA in the cytosol. Acyl-CoA dehydrogenase (octadecanoyl-CoA), encoded by WP_075617181.1.
- Octadecenoyl-CoA (n-C18:1CoA) <-> Trans-Octadec-2-enoyl-CoA in the cytosol. 3-cis-2-trans-enoyl-CoA isomerase (EC 5.3.3.8), encoded by WP_075617460.1 or WP_075619914.1.
- (S)-3-Hydroxyoctadecanoyl-CoA <-> H2O + Trans-Octadec-2-enoyl-CoA in the cytosol. 3-hydroxyacyl-CoA dehydratase (3-hydroxyoctadecanoyl-CoA) (EC 4.2.1.134), encoded by WP_075617460.1 or WP_075619914.1.
- 3-Oxooctadecanoyl-CoA + H+ + NADH <-> (S)-3-Hydroxyoctadecanoyl-CoA + NAD+ in the cytosol. 3-hydroxyacyl-CoA dehydrogenase (3-oxooctadecanoyl-CoA), peroxisomal (EC 1.1.1.35), encoded by WP_075617184.1 or WP_075617830.1.
- 3-Oxododecanoyl-CoA + CoA -> Acetyl-CoA + Decanoyl-CoA (n-C10:0CoA) in the cytosol. Acetyl-CoA C-acyltransferase (decanoyl-CoA) (r) (EC 2.3.1.9), encoded by WP_075618543.1 or WP_075618843.1.
- 3-Oxododecanoyl-CoA + H+ + NADH <-> (S)-3-Hydroxydodecanoyl-CoA + NAD+ in the cytosol. 3-hydroxyacyl-CoA dehydrogenase (3-oxododecanoyl-CoA) (EC 1.1.1.35), encoded by WP_075617184.1 or WP_075617830.1 or WP_075619777.1.
- (S)-3-Hydroxydodecanoyl-CoA + NAD+ -> 3-Oxododecanoyl-CoA + H+ + NADH in the cytosol. 3-hydroxyacyl-CoA dehydrogenase (3-oxododecanoyl-CoA) (EC 1.1.1.35), encoded by WP_075618542.1.

Genes: WP_075617624.1, WP_075618224.1, WP_075618397.1, WP_075618543.1, WP_075618843.1, WP_075619776.1, WP_084544134.1, WP_075617695.1, WP_075618055.1, WP_075618056.1, WP_075620054.1, WP_075620055.1, WP_075617181.1, WP_075617861.1, WP_075618274.1, WP_075617460.1, WP_075619914.1, WP_075617827.1, WP_075619857.1, WP_075620007.1, WP_075617184.1, WP_075617830.1, WP_075618542.1, WP_075619777.1, WP_075618280.1, WP_075617527.1

Subsystem: Membrane Lipid Metabolism